Organism: Solanum lycopersicum
Source: LycoCyc Gramene table (computationally predicted pathway/genome database)

Reactions in order:
1. S-adenosyl-L-methionine => 3 H+ + L-nicotianamine + 3 S-methyl-5'-thioadenosine (EC 2.5.1.43)
   enzyme: nicotianamine synthase, encoded by SGN-U575868

Genes (1): SGN-U575868

This is the pathway nicotianamine biosynthesis

Identifier: PWY-5957
Synonyms: NA biosynthesis
Pathway class: Secondary Metabolite Biosynthesis
Evidence in the reference record: experimental
References: PMID 14690510

Summary (from the reference record of this pathway):
L-nicotianamine (NA) is ubiquitous throughout the plant kingdom acting as general chelator and is implicated in the maintenance of Fe homeostasis. Several studies have shown that L-nicotianamine is involved in long distance transport of metal ions and is directly associated with the regulation of metal transfer within cells [PMID 12782722]. L-nicotianamine is present in all plant organs but is never secreted out. Thus, NA has a physiological role in iron-trafficking internally [PMID 10069850]. Studies with transgenic Nicotiana tabacum plants have shown that L-nicotianamine affects flower morphogenesis at very low concentrations, normal flower development requires higher NA concentrations. L-nicotianamine and iron are required for normal flower development [PMID 12782722].
